A KEGG organism pathway
Organism: Pseudomonas izuensis (Prokaryotes > Bacteria > other Gammaproteobacteria > Pseudomonas)
The steps and any description are KEGG's general ones. This genome's genes are matched to them by orthology.

[Reaction sequence 1]
(1) Chorismate <=> 4-Hydroxybenzoate. 4-Hydroxybenzoate + Pyruvate <=> Chorismate (R01302, EC 4.1.3.40). Catalysed by chorismate lyase: LAB08_R59510.
(2) 4-Hydroxybenzoate + all-trans-Polyprenyl diphosphate => 4-Hydroxy-3-polyprenylbenzoate. all-trans-Polyprenyl diphosphate + 4-Hydroxybenzoate <=> 4-Hydroxy-3-polyprenylbenzoate + Diphosphate (R05000, EC 2.5.1.39). Catalysed by 4-hydroxybenzoate polyprenyltransferase: ubiA (LAB08_R59520).
(3) 4-Hydroxy-3-polyprenylbenzoate => 2-Polyprenylphenol. 2-Polyprenylphenol + CO2 <=> 4-Hydroxy-3-polyprenylbenzoate (R04985, EC 4.1.1.98). Catalysed by 4-hydroxy-3-polyprenylbenzoate decarboxylase: ubiD (LAB08_R58350); flavin prenyltransferase: ubiX (LAB08_R53900).
(4) 2-Polyprenylphenol => 2-Polyprenyl-6-hydroxyphenol. 2-Polyprenylphenol + NADPH + H+ + Oxygen <=> 2-Polyprenyl-6-hydroxyphenol + NADP+ + H2O (R08768, EC 1.14.13.240). Catalysed by 2-polyprenylphenol 6-hydroxylase: LAB08_R58180.
(5) 2-Polyprenyl-6-hydroxyphenol => 2-Polyprenyl-6-methoxyphenol. 2-Polyprenyl-6-hydroxyphenol + S-Adenosyl-L-methionine <=> 2-Polyprenyl-6-methoxyphenol + S-Adenosyl-L-homocysteine (R08769, EC 2.1.1.222). Catalysed by 2-polyprenyl-6-hydroxyphenyl methylase / 3-demethylubiquinone-9 3-methyltransferase: ubiG (LAB08_R14910).
(6) 2-Polyprenyl-6-methoxyphenol => 2-Methoxy-6-all-trans-polyprenyl-1,4-benzoquinol. 2-Polyprenyl-6-methoxyphenol + Oxygen <=> 2-Methoxy-6-all-trans-polyprenyl-1,4-benzoquinol + H2O (R12658, EC 1.14.13.-). Catalysed by 2-octaprenyl-6-methoxyphenol hydroxylase: ubiH (LAB08_R58200).
(7) 2-Methoxy-6-all-trans-polyprenyl-1,4-benzoquinol => 5-Methoxy-2-methyl-3-(all-trans-polyprenyl)benzene-1,4-diol. S-Adenosyl-L-methionine + 2-Methoxy-6-all-trans-polyprenyl-1,4-benzoquinol <=> S-Adenosyl-L-homocysteine + 5-Methoxy-2-methyl-3-(all-trans-polyprenyl)benzene-1,4-diol (R09737, EC 2.1.1.201). Catalysed by demethylmenaquinone methyltransferase / 2-methoxy-6-polyprenyl-1,4-benzoquinol methylase: ubiE (LAB08_R03510).
(8) 5-Methoxy-2-methyl-3-(all-trans-polyprenyl)benzene-1,4-diol => 3-Demethylubiquinol. 5-Methoxy-2-methyl-3-(all-trans-polyprenyl)benzene-1,4-diol + Reduced acceptor + Oxygen <=> 3-Demethylubiquinol + Acceptor + H2O (R12067, EC 1.14.99.60). Catalysed by 3-demethoxyubiquinol 3-hydroxylase: coq7 (LAB08_R55120).
(9) 3-Demethylubiquinol => Ubiquinol. S-Adenosyl-L-methionine + 3-Demethylubiquinol <=> S-Adenosyl-L-homocysteine + Ubiquinol (R12657, EC 2.1.1.64). Catalysed by 2-polyprenyl-6-hydroxyphenyl methylase / 3-demethylubiquinone-9 3-methyltransferase: ubiG.

[Further reactions]
- 1,4-Dihydroxy-2-naphthoyl-CoA => 1,4-Dihydroxy-2-naphthoate. 1,4-Dihydroxy-2-naphthoyl-CoA + H2O <=> 1,4-Dihydroxy-2-naphthoate + CoA (R07262, EC 3.1.2.28). Catalysed by 1,4-dihydroxy-2-naphthoyl-CoA hydrolase: LAB08_R46620.
- Demethylmenaquinol => Menaquinol. Demethylmenaquinol + S-Adenosyl-L-methionine <=> Menaquinol + S-Adenosyl-L-homocysteine (R09736, EC 2.1.1.163). Catalysed by demethylmenaquinone methyltransferase / 2-methoxy-6-polyprenyl-1,4-benzoquinol methylase: ubiE.
- Phylloquinone => Phylloquinol. Phylloquinone + NADH + H+ <=> Phylloquinol + NAD+ (R03816, EC 1.6.5.2). Catalysed by NAD(P)H dehydrogenase (quinone): LAB08_R27970; NAD(P)H dehydrogenase (quinone): LAB08_R19400, wrbA (LAB08_R36000), wrbA (LAB08_R46880); NAD(P)H dehydrogenase (quinone): LAB08_R34000.
- Links 2-Polyprenyl-3-methyl-6-methoxy-1,4-benzoquinone and 2-Polyprenyl-3-methyl-5-hydroxy-6-methoxy-1,4-benzoquinone. 2-Polyprenyl-3-methyl-6-methoxy-1,4-benzoquinone + Reduced acceptor + Oxygen <=> 2-Polyprenyl-3-methyl-5-hydroxy-6-methoxy-1,4-benzoquinone + Acceptor + H2O (R08775, EC 1.14.13.-). Catalysed by 3-demethoxyubiquinol 3-hydroxylase: coq7.
- Menaquinone => Menaquinol. Menaquinone + H+ + NADH <=> Menaquinol + NAD+ (R02964, EC 1.6.5.2). Catalysed by NAD(P)H dehydrogenase (quinone): LAB08_R27970; NAD(P)H dehydrogenase (quinone): LAB08_R19400, wrbA; NAD(P)H dehydrogenase (quinone): LAB08_R34000.
- 3-(4-Hydroxyphenyl)pyruvate => Homogentisate. 3-(4-Hydroxyphenyl)pyruvate + Oxygen <=> Homogentisate + CO2 (R02521, EC 1.13.11.27). Catalysed by 4-hydroxyphenylpyruvate dioxygenase: hppD (LAB08_R26750).
- 4-Hydroxybenzoyl-CoA => 4-Hydroxybenzoate. 4-Hydroxybenzoyl-CoA + H2O <=> 4-Hydroxybenzoate + CoA (R01301, EC 3.1.2.23). Catalysed by 4-hydroxybenzoyl-CoA thioesterase: ybgC (LAB08_R48530).
- 2-Polyprenyl-6-methoxyphenol + Oxygen <=> 2-Polyprenyl-6-methoxy-1,4-benzoquinone + H2O (R08773, EC 1.14.13.-). Catalysed by 2-octaprenyl-6-methoxyphenol hydroxylase: ubiH.
- 2-Polyprenyl-6-methoxy-1,4-benzoquinone + S-Adenosyl-L-methionine <=> 2-Polyprenyl-3-methyl-6-methoxy-1,4-benzoquinone + S-Adenosyl-L-homocysteine (R08774). Catalysed by demethylmenaquinone methyltransferase / 2-methoxy-6-polyprenyl-1,4-benzoquinol methylase: ubiE.

[Compounds on the reference map, across all species]
L-Tyrosine; 4-Hydroxybenzoate; p-Coumaroyl-CoA; Chorismate; Geranyl diphosphate; Geranylgeranyl diphosphate; Ubiquinol; Ubiquinone; trans-Cinnamate; Homogentisate; 4-Coumarate; Menaquinone; Isochorismate; 3-(4-Hydroxyphenyl)pyruvate; Phylloquinone; alpha-Tocopherol; gamma-Tocopherol; 2-Succinylbenzoate; 4-Hydroxybenzoyl-CoA; 2-Succinylbenzoyl-CoA; Phylloquinol; 1,4-Dihydroxy-2-naphthoate; (R)-3-(4-Hydroxyphenyl)lactate; 4-(beta-D-Glucosyloxy)benzoate; all-trans-Nonaprenyl diphosphate; Phytyl diphosphate; 2-Polyprenylphenol; (1R,6R)-6-Hydroxy-2-succinylcyclohexa-2,4-diene-1-carboxylate; Menaquinol; all-trans-Polyprenyl diphosphate; 4-Hydroxy-3-polyprenylbenzoate; Vitamin K1 epoxide; Spirodilactone; Geranylhydroquinone; 2-Phytyl-1,4-naphthoquinone; delta-Tocopherol; beta-Tocopherol; alpha-Tocotrienol; beta-Tocotrienol; gamma-Tocotrienol; delta-Tocotrienol; 1,4-Dihydroxy-2-naphthoyl-CoA; 2-Methyl-6-phytylquinol; 2,3-Dimethyl-5-phytylquinol; 2-Succinyl-5-enolpyruvyl-6-hydroxy-3-cyclohexene-1-carboxylate; Plastoquinol-9; Futalosine; Dehypoxanthine futalosine; Cyclic dehypoxanthine futalosine; 1,4-Dihydroxy-6-naphthoate; Shikonin; 2-Polyprenyl-6-hydroxyphenol; 2-Polyprenyl-6-methoxyphenol; 3,4-Dihydroxy-5-polyprenylbenzoate; 3-Methoxy-4-hydroxy-5-polyprenylbenzoate; 2-Polyprenyl-3-methyl-6-methoxy-1,4-benzoquinone; 2-Polyprenyl-3-methyl-5-hydroxy-6-methoxy-1,4-benzoquinone; 2-Methyl-6-solanyl-1,4-benzoquinol; Geranyl-hydroxybenzoate; 3''-Hydroxy-geranylhydroquinone; Deoxyshikonin; Dihydroechinofuran; Dihydroshikonofuran; Demethylmenaquinol; 2-Methoxy-6-all-trans-polyprenyl-1,4-benzoquinol; 5-Methoxy-2-methyl-3-(all-trans-polyprenyl)benzene-1,4-diol; 2,3-Epoxymenaquinone; 6-Geranylgeranyl-2-methylbenzene-1,4-diol; 6-Geranylgeranyl-2,3-dimethylbenzene-1,4-diol; 3-[(1-Carboxyvinyl)oxy]benzoate; 6-Amino-6-deoxyfutalosine; Demethylphylloquinol; 3-Demethylubiquinol; 2-Carboxy-1,4-naphthoquinone

The pathway described above: Ubiquinone and other terpenoid-quinone biosynthesis - Pseudomonas izuensis
KEGG pathway piz00130
Class: Metabolism > Metabolism of cofactors and vitamins

Ubiquinone (UQ), also called coenzyme Q, and plastoquinone (PQ) are electron carriers in oxidative phosphorylation and photosynthesis, respectively. The quinoid nucleus of ubiquinone is derived from the shikimate pathway; 4-hydroxybenzoate is directly formed from chorismate in bacteria, while it can be formed from either chorismate or tyrosine in yeast. The following biosynthesis of terpenoid moiety involves reactions of prenylation, decarboxylation, and three hydroxylations alternating with three methylations. The order of these reactions are somewhat different between bacteria and yeast. Phylloquinone (vitamin K1), menaquinone (vitamin K2), and tocopherol (vitamin E) are fat-soluble vitamins. Phylloquinone is a compound present in all photosynthetic plants serving as a cofactor for photosystem I-mediated electron transport. Menaquinone is an obligatory component of the electron-transfer pathway in bacteria.

[Modules complete in this genome]
- Ubiquinone biosynthesis, prokaryotes, chorismate (+ polyprenyl-PP) => ubiquinol (M00117)

[Related pathways]
- Oxidative phosphorylation; Phenylalanine, tyrosine and tryptophan biosynthesis; Terpenoid backbone biosynthesis
